A KEGG organism pathway
Organism: Desulfosporosinus meridiei (Prokaryotes > Bacteria > Clostridia > Desulfosporosinus)
Derived from the reference map by orthology, which does not show that the pathway is active here.

Reaction sequence 1
(1) L-Valine <=> 3-Methyl-2-oxobutanoic acid. L-Valine + 2-Oxoglutarate <=> 3-Methyl-2-oxobutanoic acid + L-Glutamate (R01214, EC 2.6.1.42). Catalysed by branched-chain amino acid aminotransferase: Desmer_1477, Desmer_2798.
(2) 3-Methyl-2-oxobutanoic acid => 2-Dehydropantoate. 5,10-Methylenetetrahydrofolate + 3-Methyl-2-oxobutanoic acid + H2O <=> Tetrahydrofolate + 2-Dehydropantoate (R01226, EC 2.1.2.11). Catalysed by 3-methyl-2-oxobutanoate hydroxymethyltransferase: Desmer_2614, Desmer_3217.
(3) 2-Dehydropantoate <=> (R)-Pantoate. (R)-Pantoate + NADP+ <=> 2-Dehydropantoate + NADPH + H+ (R02472, EC 1.1.1.169). Catalysed by 2-dehydropantoate 2-reductase: Desmer_3149, Desmer_3545.
(4) New starting compound: L-Aspartate => beta-Alanine. L-Aspartate <=> beta-Alanine + CO2 (R00489, EC 4.1.1.11). Catalysed by aspartate 1-decarboxylase: Desmer_0085.
(5) (R)-Pantoate + beta-Alanine => Pantothenate. ATP + (R)-Pantoate + beta-Alanine <=> AMP + Diphosphate + Pantothenate (R02473, EC 6.3.2.1). Catalysed by pantoate--beta-alanine ligase: Desmer_0084.

Reaction sequence 2
(1) Pantothenate => D-4'-Phosphopantothenate. ATP + Pantothenate <=> ADP + D-4'-Phosphopantothenate (R03018, EC 2.7.1.33). Catalysed by type III pantothenate kinase: Desmer_0090.
(2) D-4'-Phosphopantothenate => (R)-4'-Phosphopantothenoyl-L-cysteine. CTP + D-4'-Phosphopantothenate + L-Cysteine <=> CMP + Diphosphate + (R)-4'-Phosphopantothenoyl-L-cysteine (R04231, EC 6.3.2.5). Catalysed by phosphopantothenoylcysteine decarboxylase / phosphopantothenate---cysteine ligase: Desmer_3790.
(3) (R)-4'-Phosphopantothenoyl-L-cysteine => Pantetheine 4'-phosphate. (R)-4'-Phosphopantothenoyl-L-cysteine <=> Pantetheine 4'-phosphate + CO2 (R03269, EC 4.1.1.36). Catalysed by phosphopantothenoylcysteine decarboxylase / phosphopantothenate---cysteine ligase: Desmer_3790.
(4) Pantetheine 4'-phosphate <=> Dephospho-CoA. ATP + Pantetheine 4'-phosphate <=> Diphosphate + Dephospho-CoA (R03035, EC 2.7.7.3). Catalysed by pantetheine-phosphate adenylyltransferase: Desmer_2859.
(5) Dephospho-CoA => CoA. ATP + Dephospho-CoA <=> ADP + CoA (R00130, EC 2.7.1.24). Catalysed by dephospho-CoA kinase: Desmer_2824.

Reaction sequence 3
(1) Uracil <=> 5,6-Dihydrouracil. 5,6-Dihydrouracil + NAD+ <=> Uracil + NADH + H+ (R00977, EC 1.3.1.1). Catalysed by dihydropyrimidine dehydrogenase (NAD+) subunit PreA: Desmer_1290.
(2) 5,6-Dihydrouracil => 3-Ureidopropionate. 5,6-Dihydrouracil + H2O <=> 3-Ureidopropionate (R02269, EC 3.5.2.2). Catalysed by dihydropyrimidinase: Desmer_1301.
(3) 3-Ureidopropionate => beta-Alanine. 3-Ureidopropionate + H2O <=> beta-Alanine + CO2 + Ammonia (R00905, EC 3.5.1.6). Catalysed by beta-ureidopropionase / N-carbamoyl-L-amino-acid hydrolase: Desmer_2125.
(4) New starting compound: Thymine => (R)-5,6-Dihydrothymine. (R)-5,6-Dihydrothymine + NAD+ <=> Thymine + NADH + H+ (R11026, EC 1.3.1.1). Catalysed by dihydropyrimidine dehydrogenase (NAD+) subunit PreA: Desmer_1290.
(5) (R)-5,6-Dihydrothymine => (R)-3-Ureidoisobutyrate. (R)-5,6-Dihydrothymine + H2O <=> (R)-3-Ureidoisobutyrate (R03055, EC 3.5.2.2). Catalysed by dihydropyrimidinase: Desmer_1301.
(6) (R)-3-Ureidoisobutyrate => (R)-3-Amino-2-methylpropanoate. (R)-3-Ureidoisobutyrate + H2O <=> (R)-3-Amino-2-methylpropanoate + CO2 + Ammonia (R04666, EC 3.5.1.6). Catalysed by beta-ureidopropionase / N-carbamoyl-L-amino-acid hydrolase: Desmer_2125.

Further reactions
- CoA + Apo-[acyl-carrier protein] => Acyl-carrier protein + Adenosine 3',5'-bisphosphate. CoA + Apo-[acyl-carrier protein] <=> Adenosine 3',5'-bisphosphate + Acyl-carrier protein (R01625, EC 2.7.8.7, 2.7.8.-). Catalysed by holo-[acyl-carrier protein] synthase: Desmer_0616; 4'-phosphopantetheinyl transferase: Desmer_4108.
- Pyruvate => (S)-2-Acetolactate. (S)-2-Acetolactate + CO2 <=> 2 Pyruvate (R00226, EC 2.2.1.6). Catalysed by acetolactate synthase I/II/III large subunit: Desmer_2797, Desmer_3133, Desmer_3333, Desmer_3952; acetolactate synthase I/III small subunit: Desmer_2796, Desmer_3132, Desmer_3334.
- (S)-2-Acetolactate => (R)-2,3-Dihydroxy-3-methylbutanoate. (R)-2,3-Dihydroxy-3-methylbutanoate + NADP+ <=> (S)-2-Acetolactate + NADPH + H+ (R04439, EC 1.1.1.86). Catalysed by ketol-acid reductoisomerase: Desmer_2795.
- (R)-2,3-Dihydroxy-3-methylbutanoate => 3-Methyl-2-oxobutanoic acid. (R)-2,3-Dihydroxy-3-methylbutanoate <=> 3-Methyl-2-oxobutanoic acid + H2O (R04441, EC 4.2.1.9). Catalysed by dihydroxy-acid dehydratase: Desmer_2809.
- Pantetheine => Pantetheine 4'-phosphate. ATP + Pantetheine <=> ADP + Pantetheine 4'-phosphate (R02971, EC 2.7.1.33). Catalysed by type III pantothenate kinase: Desmer_0090.
- N-((R)-Pantothenoyl)-L-cysteine => (R)-4'-Phosphopantothenoyl-L-cysteine. ATP + N-((R)-Pantothenoyl)-L-cysteine <=> ADP + (R)-4'-Phosphopantothenoyl-L-cysteine (R04391, EC 2.7.1.33). Catalysed by type III pantothenate kinase: Desmer_0090.

This pathway is Pantothenate and CoA biosynthesis - Desulfosporosinus meridiei.
KEGG pathway dmi00770
Class: Metabolism > Metabolism of cofactors and vitamins

Modules complete in this genome
- Valine/isoleucine biosynthesis, pyruvate => valine / 2-oxobutanoate => isoleucine (M00019)
- Pantothenate biosynthesis, valine/L-aspartate => pantothenate (M00119)
- Coenzyme A biosynthesis, pantothenate => CoA (M00120)
